(R)-mevalonate degradation in Lentilactobacillus senioris DSM 24302 = JCM 17472

Class: Metabolic intermediate metabolism. Proteins placed by automatic annotation (unreviewed entries).

Sub-pathway: (S)-3-hydroxy-3-methylglutaryl-CoA from (R)-mevalonate
Step 1 of 1: hydroxymethylglutaryl-CoA reductase (EC 1.1.1.88). Genes: FC56_GL001077 (A0A0R2CSR4)
  (R)-mevalonate + 2 NAD(+) + CoA = (3S)-3-hydroxy-3-methylglutaryl-CoA + 2 NADH + 2 H(+) [RHEA:14833]
